Ribosome 30S subunit in Haliovirga abyssi IC12

Genome GCF_030295325.1 (Fusobacteriota); 21 of 21 orthologous groups present.

- RpsA, Ribosomal protein S1 (COG0539): RDY08_RS02365 (WP_307904822.1, 529 aa)
- RpsB, Ribosomal protein S2 (COG0052): RDY08_RS01225 (WP_307904612.1, 243 aa)
- RpsC, Ribosomal protein S3 (COG0092): RDY08_RS00470 (WP_307904481.1, 218 aa)
- RpsD, Ribosomal protein S4 or related protein (COG0522): RDY08_RS00575 (WP_307904501.1, 205 aa)
- RpsE, Ribosomal protein S5 (COG0098): RDY08_RS00525 (WP_307904491.1, 169 aa)
- RpsF, Ribosomal protein S6 (COG0360): RDY08_RS00855 (WP_307904555.1, 95 aa)
- RpsG, Ribosomal protein S7 (COG0049): RDY08_RS00420 (WP_307904471.1, 156 aa)
- RpsH, Ribosomal protein S8 (COG0096): RDY08_RS00510 (WP_307904488.1, 132 aa)
- RpsI, Ribosomal protein S9 (COG0103): RDY08_RS07000 (WP_307903660.1, 132 aa)
- RpsJ, Ribosomal protein S10 (COG0051): RDY08_RS00435 (WP_307904474.1, 103 aa)
- RpsK, Ribosomal protein S11 (COG0100): RDY08_RS00570 (WP_307904500.1, 130 aa)
- RpsL, Ribosomal protein S12 (COG0048): RDY08_RS00415 (WP_307904470.1, 122 aa)
- RpsM, Ribosomal protein S13 (COG0099): RDY08_RS00565 (WP_307904499.1, 122 aa)
- RpsN, Ribosomal protein S14 (COG0199): RDY08_RS00505 (WP_307904487.1, 60 aa)
- RpsO, Ribosomal protein S15P/S13E (COG0184): RDY08_RS02900 (WP_307905439.1, 85 aa)
- RpsP, Ribosomal protein S16 (COG0228): RDY08_RS07945 (WP_307903837.1, 90 aa)
- RpsQ, Ribosomal protein S17 (COG0186): RDY08_RS00485 (WP_307904484.1, 85 aa)
- RpsR, Ribosomal protein S18 (COG0238): RDY08_RS00865 (WP_307904557.1, 78 aa)
- RpsS, Ribosomal protein S19 (COG0185): RDY08_RS00460 (WP_307904479.1, 90 aa)
- RpsT, Ribosomal protein S20 (COG0268): RDY08_RS05310 (WP_307905397.1, 87 aa)
- RpsU, Ribosomal protein S21 (COG0828): RDY08_RS05295 (WP_307905394.1, 53 aa)
